Organism: Allostigmatella aurantiaca DW4/3-1. Proteins placed by automatic annotation (unreviewed entries).

Member: phosphoenolpyruvate carboxykinase (GTP) (EC 4.1.1.32). Genes: pckG (STAUR_1890, E3FV56)
  oxaloacetate + GTP = phosphoenolpyruvate + GDP + CO2 [RHEA:10388]
Member: pyruvate, water dikinase (EC 2.7.9.2). Genes: STAUR_8179 (Q093F4)
  pyruvate + ATP + H2O = phosphoenolpyruvate + AMP + phosphate + 2 H(+) [RHEA:11364]
Member: glucose-6-phosphate isomerase (EC 5.3.1.9). Genes: pgi (STAUR_0949, Q08P25)
  alpha-D-glucose 6-phosphate = beta-D-fructose 6-phosphate [RHEA:11816]
Member: triose-phosphate isomerase (EC 5.3.1.1). Genes: tpiA (STAUR_5234, Q08SA7)
  D-glyceraldehyde 3-phosphate = dihydroxyacetone phosphate [RHEA:18585]

Pathway: gluconeogenesis (carbohydrate biosynthesis) in Allostigmatella aurantiaca DW4/3-1.
